3,4-dihydroxybenzoate biosynthesis in Nonomuraea aridisoli

Class: Aromatic compound metabolism. Proteins placed by automatic annotation (unreviewed entries).

Sub-pathway: 3,4-dihydroxybenzoate from 3-dehydroquinate
Step 2 of 2: 3-dehydroshikimate dehydratase (EC 4.2.1.118). Genes: C1J01_23965 (A0A2W2DZD7)
  3-dehydroshikimate = 3,4-dihydroxybenzoate + H2O [RHEA:24848]
